Tyrosine metabolism in Psychrobacter glaciei
Subsystem of Psychrobacter_glaciei_S33_bc28_testmultiplegenomes (TheMEMOLab/SalmonMicrobialGenomeAtlas_SMGA), a genome-scale metabolic model of Psychrobacter glaciei. It holds 8 reactions and 12 genes.

1. 5 carboxymethyl 2 hydroxymuconate delta isomerase
   5-Carboxymethyl-2-hydroxymuconate <-> 5-Carboxy-2-oxohept-3-enedioate  (cytosol)
   Genes: Psychrobacter_glaciei_S33_bc28__testmultiplegenomes.RAST.CDS.1930

2. Fumarylacetoacetase, EC 3.7.1.2
   4-fumarylacetoacetate(2-) + H2O -> Acetoacetate + Fumarate + H+  (cytosol)
   Genes: Psychrobacter_glaciei_S33_bc28__testmultiplegenomes.RAST.CDS.180 or Psychrobacter_glaciei_S33_bc28__testmultiplegenomes.RAST.CDS.2157

3. Arogenate dehydrogenase (NAD+)
   L-Arogenate + NAD+ <-> CO2 + NADH + L-tyrosine  (cytosol)
   Genes: Psychrobacter_glaciei_S33_bc28__testmultiplegenomes.RAST.CDS.147

4. Tyrosine Transaminase, EC 2.6.1.1, 2.6.1.5, 2.6.1.57
   2-Oxoglutarate + L-tyrosine <-> 3-(4-hydroxyphenyl)pyruvate + L-glutamate  (cytosol)
   Genes: Psychrobacter_glaciei_S33_bc28__testmultiplegenomes.RAST.CDS.182 or Psychrobacter_glaciei_S33_bc28__testmultiplegenomes.RAST.CDS.182 or (Psychrobacter_glaciei_S33_bc28__testmultiplegenomes.RAST.CDS.514 or Psychrobacter_glaciei_S33_bc28__testmultiplegenomes.RAST.CDS.893) or (Psychrobacter_glaciei_S33_bc28__testmultiplegenomes.RAST.CDS.1416 and Psychrobacter_glaciei_S33_bc28__testmultiplegenomes.RAST.CDS.146) or Psychrobacter_glaciei_S33_bc28__testmultiplegenomes.RAST.CDS.878

5. 4-Hydroxyphenylpyruvate:Oxygen Oxidoreductase, EC 1.13.11.27
   3-(4-hydroxyphenyl)pyruvate + O2 -> CO2 + homogentisate  (cytosol)
   Genes: Psychrobacter_glaciei_S33_bc28__testmultiplegenomes.RAST.CDS.184

6. prephenate dehydrogenase, EC 1.3.1.12
   NAD+ + Prephenate -> 3-(4-hydroxyphenyl)pyruvate + CO2 + NADH  (cytosol)
   Genes: Psychrobacter_glaciei_S33_bc28__testmultiplegenomes.RAST.CDS.147 or Psychrobacter_glaciei_S33_bc28__testmultiplegenomes.RAST.CDS.147

7. PrephenateNADP+ oxidoreductase(decarboxylating), EC 1.3.1.13
   NADP+ + Prephenate -> 3-(4-hydroxyphenyl)pyruvate + CO2 + NADPH  (cytosol)
   Genes: Psychrobacter_glaciei_S33_bc28__testmultiplegenomes.RAST.CDS.147

8. S-Formylglutathione Hydralase
   S-formylglutathionate(1-) + H2O -> Formate + Reduced glutathione + H+  (cytosol)
   Genes: Psychrobacter_glaciei_S33_bc28__testmultiplegenomes.RAST.CDS.1202

Genes: Psychrobacter_glaciei_S33_bc28__testmultiplegenomes.RAST.CDS.184, Psychrobacter_glaciei_S33_bc28__testmultiplegenomes.RAST.CDS.1930, Psychrobacter_glaciei_S33_bc28__testmultiplegenomes.RAST.CDS.180, Psychrobacter_glaciei_S33_bc28__testmultiplegenomes.RAST.CDS.2157, Psychrobacter_glaciei_S33_bc28__testmultiplegenomes.RAST.CDS.147, Psychrobacter_glaciei_S33_bc28__testmultiplegenomes.RAST.CDS.1202, Psychrobacter_glaciei_S33_bc28__testmultiplegenomes.RAST.CDS.182, Psychrobacter_glaciei_S33_bc28__testmultiplegenomes.RAST.CDS.514, Psychrobacter_glaciei_S33_bc28__testmultiplegenomes.RAST.CDS.893, Psychrobacter_glaciei_S33_bc28__testmultiplegenomes.RAST.CDS.1416, Psychrobacter_glaciei_S33_bc28__testmultiplegenomes.RAST.CDS.146, Psychrobacter_glaciei_S33_bc28__testmultiplegenomes.RAST.CDS.878